Organism: Rhizosphaericola mali. Proteins placed by automatic annotation (unreviewed entries).

Sub-pathway: dUMP from dCTP (dUTP route)
Step 2 of 2: dUTP diphosphatase (EC 3.6.1.23). Genes: dut (E0W69_000355, A0A5P2G6C5)
  dUTP + H2O = dUMP + diphosphate + H(+) [RHEA:10248]

Pathway: dUMP biosynthesis (pyrimidine metabolism) in Rhizosphaericola mali.
